Gut microbiome atlas model msp_0476: Amino sugar and nucleotide sugar metabolism
Organism: Muribaculaceae bacterium sp5 (metagenomic species pangenome msp_0476)
15 reactions.
The model file names no subsystems; reactions are grouped by the subsystem or pathway that their identifiers have in BiGG, VMH, KEGG or MetaCyc, so a group may be only a fragment of its pathway.

- H2O + Chitobiose → 2 N-Acetyl-D-glucosamine in the cytosol. Hexosaminidase (EC 3.2.1.52), no gene assigned.
- CTP + Neu5Ac → PPi + CMP-N-acetylneuraminate in the cytosol. CTP:N-acylneuraminate cytidylyltransferase (EC 2.7.7.43), no gene assigned.
- D-Glucosamine1-phosphate ⇌ D-Glucosamine phosphate in the cytosol. D-Glucosamine 1-phosphate 1,6-phosphomutase (EC 5.4.2.10, 5.4.2.2), no gene assigned.
- CDP-glucose → H2O + CDP-4-dehydro-6-deoxy-D-glucose in the cytosol. CDPglucose 4,6-hydro-lyase (EC 4.2.1.45), no gene assigned.
- CTP + NeuNGc → PPi + CMP-NeuNGc in the cytosol. CTP:N-acylneuraminate cytidylyltransferase (EC 2.7.7.43), no gene assigned.
- Acetyl-CoA + D-Glucosamine1-phosphate → CoA + H+ + N-Acetyl-D-glucosamine1-phosphate in the cytosol. Acetyl-CoA:D-glucosamine-1-phosphate N-acetyltransferase (EC 2.3.1.157, 2.3.1.4), no gene assigned.
- UTP + N-Acetyl-D-glucosamine1-phosphate ⇌ PPi + UDP-N-acetylglucosamine in the cytosol. UTP:N-acetyl-alpha-D-glucosamine-1-phosphate uridylyltransferase (EC 2.7.7.23), no gene assigned.
- UDP-N-acetylglucosamine ⇌ UDP-N-acetyl-D-mannosamine in the cytosol. UDP-N-acetyl-D-glucosamine 2-epimerase (EC 5.1.3.14), no gene assigned.
- H2O + UDP-N-acetyl-D-mannosamine → UDP + N-Acetyl-D-mannosamine in the cytosol. rxn01953 (EC 3.1.4.-, 5.1.3.14), no gene assigned.
- UDP-N-acetylglucosamine + Phosphoenolpyruvate ⇌ Phosphate + H+ + UDP-N-acetylglucosamine enolpyruvate in the cytosol. Phosphoenolpyruvate:UDP-N-acetyl-D-glucosamine (EC 2.5.1.7), no gene assigned.
- NADH + H+ + UDP-N-acetylglucosamine enolpyruvate → NAD + UDP-MurNAc in the cytosol. UDP-N-acetylmuramate:NADP+ oxidoreductase (EC 1.1.1.158), no gene assigned.
- NADPH + H+ + UDP-N-acetylglucosamine enolpyruvate → NADP + UDP-MurNAc in the cytosol. UDP-N-acetylmuramate:NADP+ oxidoreductase (EC 1.1.1.158), no gene assigned.
- Undecaprenylphosphate + UDP-L-Ara4FN ⇌ UDP + Undecaprenyl phosphate alpha-L-Ara4FN in the cytosol. rxn07476 (EC 2.7.8.-), no gene assigned.
- H2O + MurNAc 6-phosphate → D-Lactate + N-Acetyl-D-glucosamine 6-phosphate in the cytosol. N-acetylmuramate 6-phosphate hydrolase (EC 4.2.1.126), no gene assigned.
- H2O + N-Acetyl-D-glucosamine 6-phosphate → Acetate + D-Glucosamine phosphate in the cytosol. N-Acetyl-D-glucosamine-6-phosphate amidohydrolase (EC 3.5.1.25), no gene assigned.